Organism: Mycolicibacterium pulveris. Proteins placed by automatic annotation (unreviewed entries).

Sub-pathway: sulfite from sulfate
Step 1 of 3: sulfate adenylyltransferase (EC 2.7.7.4). Genes: cysD (MPUL_37250, A0A7I7UMK3)
  sulfate + ATP + H(+) = adenosine 5'-phosphosulfate + diphosphate [RHEA:18133]
Step 1 of 3: sulfate adenylyltransferase (EC 2.7.7.4); adenylyl-sulfate kinase (EC 2.7.1.25). Genes: cysNC (MPUL_37260, A0A7I7UM91)
  sulfate + ATP + H(+) = adenosine 5'-phosphosulfate + diphosphate [RHEA:18133]
  adenosine 5'-phosphosulfate + ATP = 3'-phosphoadenylyl sulfate + ADP + H(+) [RHEA:24152]

Pathway: hydrogen sulfide biosynthesis (sulfur metabolism) in Mycolicibacterium pulveris.
